Peptidoglycan biosynthesis in Polynucleobacter tropicus

Class: Cell wall biogenesis. Proteins placed by automatic annotation (unreviewed entries).

Member: D-alanine--D-alanine ligase (EC 6.3.2.4). Genes: ddl (DCO17_00880, A0A6M9PYS0)
  2 D-alanine + ATP = D-alanyl-D-alanine + ADP + phosphate + H(+) [RHEA:11224]
Member: UDP-N-acetylmuramate dehydrogenase (EC 1.3.1.98). Genes: murB (DCO17_01505, A0A6M9PTP3)
  UDP-N-acetyl-alpha-D-muramate + NADP(+) = UDP-N-acetyl-3-O-(1-carboxyvinyl)-alpha-D-glucosamine + NADPH + H(+) [RHEA:12248]
Member: glutamate racemase (EC 5.1.1.3). Genes: murI (DCO17_04485, A0A6M9PQB5)
  L-glutamate = D-glutamate [RHEA:12813]
Member: UDP-N-acetylmuramoyl-L-alanine--D-glutamate ligase (EC 6.3.2.9). Genes: murD (DCO17_00860, A0A6M9PUC0)
  UDP-N-acetyl-alpha-D-muramoyl-L-alanine + D-glutamate + ATP = UDP-N-acetyl-alpha-D-muramoyl-L-alanyl-D-glutamate + ADP + phosphate + H(+) [RHEA:16429]
Member: UDP-N-acetylglucosamine 1-carboxyvinyltransferase (EC 2.5.1.7). Genes: murA (DCO17_00565, A0A6M9PLZ9)
  phosphoenolpyruvate + UDP-N-acetyl-alpha-D-glucosamine = UDP-N-acetyl-3-O-(1-carboxyvinyl)-alpha-D-glucosamine + phosphate [RHEA:18681]
Member: UDP-N-acetylmuramate--L-alanine ligase (EC 6.3.2.8). Genes: murC (DCO17_00875, A0A6M9PNJ2)
  UDP-N-acetyl-alpha-D-muramate + L-alanine + ATP = UDP-N-acetyl-alpha-D-muramoyl-L-alanine + ADP + phosphate + H(+) [RHEA:23372]
Member: UDP-N-acetylmuramoyl-L-alanyl-D-glutamate--2,6-diaminopimelate ligase (EC 6.3.2.13). Genes: murE (DCO17_00845, A0A6M9PWX7)
  UDP-N-acetyl-alpha-D-muramoyl-L-alanyl-D-glutamate + meso-2,6-diaminopimelate + ATP = UDP-N-acetyl-alpha-D-muramoyl-L-alanyl-gamma-D-glutamyl-meso-2,6-diaminopimelate + ADP + phosphate + H(+) [RHEA:23676]
Member: peptidoglycan glycosyltransferase (EC 2.4.99.28). Genes: ftsW (DCO17_00865, A0A6M9PVN6), mtgA (DCO17_01130, A0A6M9PVT0), DCO17_00500 (A0A6M9PWR4), mrdB (DCO17_10085, A0A6M9Q2M4)
  [GlcNAc-(1->4)-Mur2Ac(oyl-L-Ala-gamma-D-Glu-L-Lys-D-Ala-D-Ala)](n)-di-trans,octa-cis-undecaprenyl diphosphate + beta-D-GlcNAc-(1->4)-Mur2Ac(oyl-L-Ala-gamma-D-Glu-L-Lys-D-Ala-D-Ala)-di-trans,octa-cis-undecaprenyl diphosphate = [GlcNAc-(1->4)-Mur2Ac(oyl-L-Ala-gamma-D-Glu-L-Lys-D-Ala-D-Ala)](n+1)-di-trans,octa-cis-undecaprenyl diphosphate + di-trans,octa-cis-undecaprenyl diphosphate + H(+) [RHEA:23708]
Member: UDP-N-acetylmuramoyl-tripeptide--D-alanyl-D-alanine ligase (EC 6.3.2.10). Genes: murF (DCO17_00850, A0A6M9PTB0)
  D-alanyl-D-alanine + UDP-N-acetyl-alpha-D-muramoyl-L-alanyl-gamma-D-glutamyl-meso-2,6-diaminopimelate + ATP = UDP-N-acetyl-alpha-D-muramoyl-L-alanyl-gamma-D-glutamyl-meso-2,6-diaminopimeloyl-D-alanyl-D-alanine + ADP + phosphate + H(+) [RHEA:28374]
Member: phospho-N-acetylmuramoyl-pentapeptide-transferase (EC 2.7.8.13). Genes: mraY (DCO17_00855, A0A6M9PM53)
  UDP-N-acetyl-alpha-D-muramoyl-L-alanyl-gamma-D-glutamyl-meso-2,6-diaminopimeloyl-D-alanyl-D-alanine + di-trans,octa-cis-undecaprenyl phosphate = di-trans,octa-cis-undecaprenyl diphospho-N-acetyl-alpha-D-muramoyl-L-alanyl-D-glutamyl-meso-2,6-diaminopimeloyl-D-alanyl-D-alanine + UMP [RHEA:28386]
Member: undecaprenyldiphospho-muramoylpentapeptide beta-N-acetylglucosaminyltransferase (EC 2.4.1.227). Genes: murG (DCO17_00870, A0A6M9Q5G5)
  di-trans,octa-cis-undecaprenyl diphospho-N-acetyl-alpha-D-muramoyl-L-alanyl-D-glutamyl-meso-2,6-diaminopimeloyl-D-alanyl-D-alanine + UDP-N-acetyl-alpha-D-glucosamine = di-trans,octa-cis-undecaprenyl diphospho-[N-acetyl-alpha-D-glucosaminyl-(1->4)]-N-acetyl-alpha-D-muramoyl-L-alanyl-D-glutamyl-meso-2,6-diaminopimeloyl-D-alanyl-D-alanine + UDP + H(+) [RHEA:31227]
Other members. Genes: ftsI (DCO17_00840, A0A6M9PY42), mviN (DCO17_08790, A0A6M9PZK8)
